# Cyanoamino acid metabolism - Pseudomonas khavaziana
KEGG pathway pkv00460
Organism: Pseudomonas khavaziana (Prokaryotes > Bacteria > other Gammaproteobacteria > Pseudomonas)
The steps and any description are KEGG's general ones. This genome's genes are matched to them by orthology.
Only part of this genome's gene assignments is listed here.
Class: Metabolism > Metabolism of other amino acids

Reactions
* 3-Cyano-L-alanine => gamma-Glutamyl-beta-cyanoalanine. 3-Cyano-L-alanine + L-Glutamate <=> gamma-Glutamyl-beta-cyanoalanine + H2O (R03970, EC 2.3.2.2). Catalysed by gamma-glutamyltranspeptidase / glutathione hydrolase: ggt (QYQ93_04450), ggt (QYQ93_13750).
* 3-Aminopropiononitrile => gamma-Glutamyl-beta-aminopropiononitrile. 3-Aminopropiononitrile + L-Glutamate <=> gamma-Glutamyl-beta-aminopropiononitrile + H2O (R03971, EC 2.3.2.2). Catalysed by gamma-glutamyltranspeptidase / glutathione hydrolase: ggt.
* Glycine <=> L-Serine. 5,10-Methylenetetrahydrofolate + Glycine + H2O <=> Tetrahydrofolate + L-Serine (R00945, EC 2.1.2.1). Catalysed by glycine hydroxymethyltransferase: glyA (QYQ93_25115), glyA (QYQ93_26910).
